Organism: Methanohalobium evestigatum Z-7303. Proteins placed by automatic annotation (unreviewed entries).

Sub-pathway: UDP-alpha-D-glucuronate from UDP-alpha-D-glucose
Step 1 of 1: UDP-glucose 6-dehydrogenase (EC 1.1.1.22). Genes: Metev_0052 (D7E5W2)
  UDP-alpha-D-glucose + 2 NAD(+) + H2O = UDP-alpha-D-glucuronate + 2 NADH + 3 H(+) [RHEA:23596]

Pathway: UDP-alpha-D-glucuronate biosynthesis (nucleotide-sugar biosynthesis) in Methanohalobium evestigatum Z-7303.
